Solute transport > channels > anion channel (QUAC/ALMT)
Lotus japonicus, MapMan bin assignment (PLAZA 5.0)

Identifier: 24.3.11
Parent bin: Solute transport > channels

Genes assigned to this bin (15):
Lj2g0013154, Lj5g0003325, Lj3g0017294, Lj3g0011113, Lj1g0013938, Lj5g0000060, Lj3g0017202, Lj4g0022330, Lj5g0010647, Lj4g0015519, Lj1g0006008, Lj2g0018930, LjContig00312_ERROPOS870357g0025681, Lj5g0023528, Lj3g0025403
